Regulon: LOC103869202 targets
Species: Brassica rapa
Database: PlantRegMap
Product: GATA transcription factor 24
Method: promoter motif matches that lie in conserved elements or pass the FunTFBS conservation filter

Targets with a functional binding site (FunTFBS) (139):
LOC103827829, LOC103828226, LOC103829003, LOC103829178, LOC103829179, LOC103830395, LOC103830398, LOC103830522, LOC103830671, LOC103830708, LOC103830840, LOC103830861, LOC103831731, LOC103831740, LOC103831878, LOC103831919, LOC103832109, LOC103832277, LOC103833631, LOC103834166, LOC103834223, LOC103834524, LOC103834540, LOC103834752, LOC103835235,
LOC103835806, LOC103835831, LOC103836020, LOC103836444, LOC103836507, LOC103837517, LOC103837613, LOC103838230, LOC103838500, LOC103838501, LOC103838674, LOC103839941, LOC103839973, LOC103840492, LOC103841478, LOC103841679, LOC103842144, LOC103842223, LOC103842681, LOC103842983, LOC103843591, LOC103843593, LOC103844425, LOC103844603, LOC103844823,
LOC103845253, LOC103845464, LOC103846287, LOC103846398, LOC103846563, LOC103846651, LOC103846948, LOC103847741, LOC103848837, LOC103849942, LOC103850853, LOC103851189, LOC103851300, LOC103851369, LOC103851774, LOC103851797, LOC103852005, LOC103852633, LOC103852816, LOC103853163, LOC103854280, LOC103854486, LOC103855661, LOC103855704, LOC103855717,
LOC103855749, LOC103856497, LOC103856646, LOC103856794, LOC103857223, LOC103857314, LOC103858343, LOC103858704, LOC103858911, LOC103859106, LOC103859348, LOC103859354, LOC103859528, LOC103859534, LOC103859590, LOC103859882, LOC103859983, LOC103860158, LOC103860165, LOC103861261, LOC103861923, LOC103862470, LOC103862714, LOC103863063, LOC103863114,
LOC103863352, LOC103863666, LOC103863852, LOC103863898, LOC103865091, LOC103865327, LOC103865403, LOC103865428, LOC103866505, LOC103866523, LOC103866849, LOC103867506, LOC103867635, LOC103867836, LOC103868270, LOC103868365, LOC103868381, LOC103868438, LOC103868805, LOC103868961, LOC103869067, LOC103869386, LOC103870094, LOC103870388, LOC103870389,
LOC103870518, LOC103870856, LOC103870857, LOC103871023, LOC103871212, LOC103872313, LOC103872334, LOC103872454, LOC103872746, LOC103872954, LOC103872968, LOC103873122, LOC103874826, TRNAV-AAC

Targets with a motif in a conserved element (752):
LOC103827615 LOC103827616 LOC103827631 LOC103827746 LOC103827753 LOC103827790 LOC103827802 LOC103827803 LOC103827865 LOC103827903 LOC103828083 LOC103828105 LOC103828109 LOC103828120 LOC103828148 LOC103828191 LOC103828344 LOC103828365 LOC103828670 LOC103828682 LOC103828706 LOC103828754 LOC103828815 LOC103828937 LOC103829013
LOC103829066 LOC103829109 LOC103829139 LOC103829187 LOC103829216 LOC103829378 LOC103829408 LOC103829451 LOC103829500 LOC103829597 LOC103829715 LOC103829858 LOC103829911 LOC103829971 LOC103829974 LOC103830064 LOC103830074 LOC103830076 LOC103830092 LOC103830115 LOC103830203 LOC103830247 LOC103830339 LOC103830340 LOC103830358
LOC103830510 LOC103830511 LOC103830673 LOC103830720 LOC103830783 LOC103830809 LOC103830823 LOC103830890 LOC103830986 LOC103830987 LOC103831024 LOC103831192 LOC103831330 LOC103831331 LOC103831334 LOC103831346 LOC103831400 LOC103831443 LOC103831546 LOC103831648 LOC103831872 LOC103831879 LOC103831884 LOC103831946 LOC103832033
LOC103832049 LOC103832135 LOC103832266 LOC103832269 LOC103832355 LOC103832358 LOC103832503 LOC103832747 LOC103832828 LOC103832928 LOC103832929 LOC103833050 LOC103833072 LOC103833185 LOC103833332 LOC103833371 LOC103833742 LOC103833745 LOC103833948 LOC103833987 LOC103834076 LOC103834077 LOC103834147 LOC103834192 LOC103834239
LOC103834252 LOC103834277 LOC103834475 LOC103834743 LOC103834776 LOC103834925 LOC103834974 LOC103834981 LOC103834986 LOC103835029 LOC103835090 LOC103835107 LOC103835148 LOC103835182 LOC103835190 LOC103835236 LOC103835256 LOC103835303 LOC103835338 LOC103835435 LOC103835598 LOC103835633 LOC103835696 LOC103835739 LOC103835767
LOC103835988 LOC103836028 LOC103836052 LOC103836138 LOC103836145 LOC103836230 LOC103836294 LOC103836385 LOC103836467 LOC103836469 LOC103836540 LOC103836558 LOC103836606 LOC103836620 LOC103836622 LOC103836625 LOC103836703 LOC103836987 LOC103837420 LOC103837509 LOC103837511 LOC103837561 LOC103837656 LOC103837658 LOC103837676
LOC103837691 LOC103837712 LOC103837823 LOC103837832 LOC103838009 LOC103838144 LOC103838165 LOC103838220 LOC103838280 LOC103838597 LOC103838724 LOC103838761 LOC103838866 LOC103838908 LOC103838972 LOC103839026 LOC103839225 LOC103839252 LOC103839345 LOC103839430 LOC103839452 LOC103839463 LOC103839541 LOC103839606 LOC103839676
LOC103839886 LOC103839959 LOC103840006 LOC103840130 LOC103840266 LOC103840288 LOC103840304 LOC103840391 LOC103840421 LOC103840461 LOC103840725 LOC103840747 LOC103840836 LOC103840858 LOC103841041 LOC103841059 LOC103841133 LOC103841176 LOC103841182 LOC103841311 LOC103841319 LOC103841413 LOC103841415 LOC103841589 LOC103841591
LOC103841597 LOC103841843 LOC103841916 LOC103841921 LOC103841925 LOC103841993 LOC103841995 LOC103842038 LOC103842039 LOC103842084 LOC103842096 LOC103842098 LOC103842270 LOC103842271 LOC103842317 LOC103842364 LOC103842489 LOC103842542 LOC103842560 LOC103842604 LOC103842635 LOC103842704 LOC103842707 LOC103842721 LOC103842826
LOC103842861 LOC103843014 LOC103843124 LOC103843181 LOC103843222 LOC103843248 LOC103843249 LOC103843331 LOC103843348 LOC103843405 LOC103843462 LOC103843464 LOC103843489 LOC103843518 LOC103843519 LOC103843556 LOC103843563 LOC103843574 LOC103843576 LOC103843619 LOC103843623 LOC103843757 LOC103843781 LOC103843815 LOC103843861
LOC103844090 LOC103844126 LOC103844129 LOC103844156 LOC103844235 LOC103844276 LOC103844367 LOC103844513 LOC103844515 LOC103844573 LOC103844655 LOC103844850 LOC103844930 LOC103844940 LOC103844969 LOC103845047 LOC103845059 LOC103845060 LOC103845210 LOC103845268 LOC103845285 LOC103845302 LOC103845418 LOC103845581 LOC103845646
LOC103845749 LOC103845799 LOC103845941 LOC103846048 LOC103846138 LOC103846257 LOC103846303 LOC103846342 LOC103846382 LOC103846386 LOC103846522 LOC103846523 LOC103846556 LOC103846612 LOC103846623 LOC103846624 LOC103846625 LOC103846697 LOC103846781 LOC103846785 LOC103846797 LOC103846938 LOC103847062 LOC103847121 LOC103847139
LOC103847181 LOC103847290 LOC103847328 LOC103847359 LOC103847404 LOC103847409 LOC103847419 LOC103847423 LOC103847531 LOC103847564 LOC103847585 LOC103847767 LOC103847936 LOC103848046 LOC103848055 LOC103848069 LOC103848371 LOC103848475 LOC103848578 LOC103848843 LOC103848891 LOC103848941 LOC103848987 LOC103848998 LOC103849290
LOC103849298 LOC103849303 LOC103849438 LOC103849726 LOC103849736 LOC103849808 LOC103849855 LOC103849927 LOC103850012 LOC103850045 LOC103850065 LOC103850079 LOC103850090 LOC103850115 LOC103850252 LOC103850318 LOC103850373 LOC103850463 LOC103850608 LOC103850647 LOC103850679 LOC103850680 LOC103850681 LOC103850695 LOC103850749
LOC103850763 LOC103850765 LOC103850831 LOC103850836 LOC103850842 LOC103850968 LOC103851047 LOC103851064 LOC103851133 LOC103851169 LOC103851182 LOC103851192 LOC103851274 LOC103851362 LOC103851393 LOC103851477 LOC103851550 LOC103851551 LOC103851594 LOC103851651 LOC103851671 LOC103851676 LOC103851859 LOC103851917 LOC103851919
LOC103851941 LOC103851976 LOC103851983 LOC103852003 LOC103852019 LOC103852029 LOC103852077 LOC103852176 LOC103852298 LOC103852302 LOC103852321 LOC103852517 LOC103852574 LOC103852576 LOC103852665 LOC103852750 LOC103852772 LOC103852826 LOC103852837 LOC103852849 LOC103852884 LOC103852983 LOC103853013 LOC103853057 LOC103853254
LOC103853265 LOC103853281 LOC103853284 LOC103853464 LOC103853504 LOC103853556 LOC103853688 LOC103853883 LOC103853884 LOC103853992 LOC103854159 LOC103854161 LOC103854264 LOC103854620 LOC103854940 LOC103854966 LOC103855126 LOC103855224 LOC103855355 LOC103855364 LOC103855409 LOC103855411 LOC103855431 LOC103855539 LOC103855586
LOC103855675 LOC103855857 LOC103855867 LOC103855983 LOC103855994 LOC103855995 LOC103855996 LOC103856071 LOC103856075 LOC103856270 LOC103856292 LOC103856293 LOC103856310 LOC103856318 LOC103856373 LOC103856377 LOC103856388 LOC103856536 LOC103856544 LOC103856551 LOC103856574 LOC103856620 LOC103856705 LOC103856735 LOC103857026
LOC103857041 LOC103857103 LOC103857109 LOC103857374 LOC103857418 LOC103857620 LOC103857882 LOC103857907 LOC103857933 LOC103858004 LOC103858024 LOC103858155 LOC103858164 LOC103858359 LOC103858440 LOC103858482 LOC103858484 LOC103858502 LOC103858562 LOC103858712 LOC103858730 LOC103858830 LOC103858855 LOC103858921 LOC103858946
LOC103858954 LOC103859087 LOC103859126 LOC103859140 LOC103859247 LOC103859254 LOC103859413 LOC103859651 LOC103859777 LOC103859790 LOC103859905 LOC103859969 LOC103859980 LOC103860031 LOC103860096 LOC103860126 LOC103860149 LOC103860157 LOC103860308 LOC103860382 LOC103860524 LOC103860653 LOC103860672 LOC103860801 LOC103860806
LOC103860826 LOC103860829 LOC103860845 LOC103860891 LOC103860926 LOC103860980 LOC103861010 LOC103861173 LOC103861200 LOC103861233 LOC103861244 LOC103861248 LOC103861309 LOC103861618 LOC103861625 LOC103861665 LOC103861695 LOC103861804 LOC103861815 LOC103861894 LOC103861904 LOC103862038 LOC103862102 LOC103862217 LOC103862248
LOC103862271 LOC103862298 LOC103862318 LOC103862338 LOC103862345 LOC103862405 LOC103862436 LOC103862458 LOC103862474 LOC103862482 LOC103862507 LOC103862742 LOC103862832 LOC103863062 LOC103863115 LOC103863472 LOC103863498 LOC103863883 LOC103863972 LOC103864013 LOC103864020 LOC103864039 LOC103864051 LOC103864073 LOC103864167
LOC103864187 LOC103864251 LOC103864311 LOC103864317 LOC103864426 LOC103864501 LOC103864515 LOC103864665 LOC103864698 LOC103864736 LOC103864744 LOC103864830 LOC103865013 LOC103865088 LOC103865121 LOC103865194 LOC103865204 LOC103865241 LOC103865364 LOC103865412 LOC103865431 LOC103865440 LOC103865452 LOC103865542 LOC103865689
LOC103865725 LOC103865740 LOC103865758 LOC103865765 LOC103865786 LOC103865806 LOC103865867 LOC103865870 LOC103865962 LOC103865968 LOC103865983 LOC103866035 LOC103866036 LOC103866104 LOC103866106 LOC103866125 LOC103866162 LOC103866188 LOC103866317 LOC103866352 LOC103866357 LOC103866420 LOC103866471 LOC103866475 LOC103866503
LOC103866550 LOC103866603 LOC103866620 LOC103866724 LOC103866753 LOC103866792 LOC103866808 LOC103866819 LOC103866863 LOC103866880 LOC103866975 LOC103867032 LOC103867035 LOC103867064 LOC103867115 LOC103867358 LOC103867418 LOC103867524 LOC103867626 LOC103867677 LOC103867925 LOC103867968 LOC103868363 LOC103868435 LOC103868454
LOC103868460 LOC103868942 LOC103869080 LOC103869138 LOC103869298 LOC103869317 LOC103869376 LOC103869574 LOC103869580 LOC103869631 LOC103869633 LOC103869692 LOC103869752 LOC103869758 LOC103869823 LOC103869838 LOC103869894 LOC103869976 LOC103869979 LOC103870017 LOC103870043 LOC103870061 LOC103870102 LOC103870135 LOC103870137
LOC103870138 LOC103870262 LOC103870312 LOC103870405 LOC103870412 LOC103870425 LOC103870427 LOC103870491 LOC103870493 LOC103870520 LOC103870527 LOC103870551 LOC103870552 LOC103870654 LOC103870827 LOC103870833 LOC103870986 LOC103871055 LOC103871113 LOC103871129 LOC103871131 LOC103871219 LOC103871306 LOC103871350 LOC103871378
LOC103871529 LOC103871576 LOC103871623 LOC103871659 LOC103871683 LOC103871767 LOC103871792 LOC103871904 LOC103871950 LOC103871963 LOC103871971 LOC103871996 LOC103872121 LOC103872131 LOC103872176 LOC103872190 LOC103872202 LOC103872264 LOC103872339 LOC103872379 LOC103872434 LOC103872494 LOC103872574 LOC103872608 LOC103872679
LOC103872694 LOC103872740 LOC103872875 LOC103872876 LOC103873083 LOC103873106 LOC103873194 LOC103873243 LOC103873254 LOC103873261 LOC103873511 LOC103873534 LOC103873536 LOC103873537 LOC103873671 LOC103873764 LOC103873804 LOC103873821 LOC103873892 LOC103874185 LOC103874264 LOC103874316 LOC103874317 LOC103874482 LOC103874512
LOC103874556 LOC103874628 LOC103874688 LOC103874721 LOC103875097 LOC103875207 LOC103875244 LOC103875324 LOC103875388 LOC103875432 TRNAA-UGC TRNAD-GUC TRNAE-UUC TRNAF-GAA TRNAG-GCC TRNAG-UCC TRNAH-GUG TRNAK-CUU TRNAK-UUU TRNAL-AAG TRNAP-AGG TRNAR-ACG TRNAS-AGA TRNAS-UGA TRNAT-UGU
TRNAV-CAC TRNAY-GUA
